Lysine biosynthesis - Leptospira kobayashii
KEGG pathway lkb00300
Organism: Leptospira kobayashii (Prokaryotes > Bacteria > Spirochaetota > Leptospira)
Genes are placed on KEGG's reference pathway by orthology. The organism may not use every step.
Class: Metabolism > Amino acid metabolism

Lysine biosynthesis, DAP aminotransferase pathway, aspartate => lysine (module M00527, complete in this genome)
1) L-Aspartate => 4-Phospho-L-aspartate. ATP + L-Aspartate <=> ADP + 4-Phospho-L-aspartate (R00480, EC 2.7.2.4). Catalysed by aspartate kinase: lysC (LPTSP3_g01540).
2) 4-Phospho-L-aspartate => L-Aspartate 4-semialdehyde. L-Aspartate 4-semialdehyde + Orthophosphate + NADP+ <=> 4-Phospho-L-aspartate + NADPH + H+ (R02291, EC 1.2.1.11). Catalysed by aspartate-semialdehyde dehydrogenase: asd (LPTSP3_g36580).
3) L-Aspartate 4-semialdehyde => (2S,4S)-4-Hydroxy-2,3,4,5-tetrahydrodipicolinate. L-Aspartate 4-semialdehyde + Pyruvate <=> (2S,4S)-4-Hydroxy-2,3,4,5-tetrahydrodipicolinate + H2O (R10147, EC 4.3.3.7). Catalysed by 4-hydroxy-tetrahydrodipicolinate synthase: dapA (LPTSP3_g28330).
4) (2S,4S)-4-Hydroxy-2,3,4,5-tetrahydrodipicolinate => 2,3,4,5-Tetrahydrodipicolinate. 2,3,4,5-Tetrahydrodipicolinate + NAD+ + H2O <=> (2S,4S)-4-Hydroxy-2,3,4,5-tetrahydrodipicolinate + NADH + H+ (R04198, EC 1.17.1.8). Catalysed by 4-hydroxy-tetrahydrodipicolinate reductase: dapB (LPTSP3_g28320). Alternatively: 2,3,4,5-Tetrahydrodipicolinate + NADP+ + H2O <=> (2S,4S)-4-Hydroxy-2,3,4,5-tetrahydrodipicolinate + NADPH + H+ (R04199, EC 1.17.1.8). Catalysed by 4-hydroxy-tetrahydrodipicolinate reductase: dapB.
5) 2,3,4,5-Tetrahydrodipicolinate <=> LL-2,6-Diaminoheptanedioate. LL-2,6-Diaminoheptanedioate + 2-Oxoglutarate <=> 2,3,4,5-Tetrahydrodipicolinate + L-Glutamate + H2O (R07613, EC 2.6.1.83). Catalysed by LL-diaminopimelate aminotransferase: dapL (LPTSP3_g10130).
6) LL-2,6-Diaminoheptanedioate <=> meso-2,6-Diaminoheptanedioate (R02735, EC 5.1.1.7). Catalysed by diaminopimelate epimerase: dapF (LPTSP3_g29700).
7) meso-2,6-Diaminoheptanedioate => L-Lysine. meso-2,6-Diaminoheptanedioate <=> L-Lysine + CO2 (R00451, EC 4.1.1.20). Catalysed by diaminopimelate decarboxylase: lysA (LPTSP3_g13860), lysA1 (LPTSP3_g34890).

Further reactions
  2-Oxoadipate <=> L-2-Aminoadipate. L-2-Aminoadipate + 2-Oxoglutarate <=> 2-Oxoadipate + L-Glutamate (R01939, EC 2.6.1.39). Catalysed by 2-aminoadipate transaminase: LPTSP3_g10540.
  N-Succinyl-2-L-amino-6-oxoheptanedioate <=> N-Succinyl-LL-2,6-diaminoheptanedioate. N-Succinyl-LL-2,6-diaminoheptanedioate + 2-Oxoglutarate <=> N-Succinyl-2-L-amino-6-oxoheptanedioate + L-Glutamate (R04475, EC 2.6.1.17). Catalysed by acetylornithine/N-succinyldiaminopimelate aminotransferase: argD (LPTSP3_g23770).
  meso-2,6-Diaminoheptanedioate => UDP-N-acetylmuramoyl-L-alanyl-gamma-D-glutamyl-meso-2,6-diaminopimelate. ATP + UDP-N-acetylmuramoyl-L-alanyl-D-glutamate + meso-2,6-Diaminoheptanedioate <=> ADP + Orthophosphate + UDP-N-acetylmuramoyl-L-alanyl-gamma-D-glutamyl-meso-2,6-diaminopimelate (R02788, EC 6.3.2.13). Catalysed by UDP-N-acetylmuramoyl-L-alanyl-D-glutamate--2,6-diaminopimelate ligase: murE (LPTSP3_g17580).
  UDP-N-acetylmuramoyl-L-alanyl-gamma-D-glutamyl-meso-2,6-diaminopimelate => UDP-N-acetylmuramoyl-L-alanyl-D-glutamyl-6-carboxy-L-lysyl-D-alanyl-D-alanine. ATP + UDP-N-acetylmuramoyl-L-alanyl-gamma-D-glutamyl-meso-2,6-diaminopimelate + D-Alanyl-D-alanine <=> ADP + Orthophosphate + UDP-N-acetylmuramoyl-L-alanyl-D-glutamyl-6-carboxy-L-lysyl-D-alanyl-D-alanine (R04617, EC 6.3.2.10). Catalysed by UDP-N-acetylmuramoyl-tripeptide--D-alanyl-D-alanine ligase: murF (LPTSP3_g17650).
  L-Homoserine <=> L-Aspartate 4-semialdehyde. L-Homoserine + NAD+ <=> L-Aspartate 4-semialdehyde + NADH + H+ (R01773, EC 1.1.1.3). Catalysed by homoserine dehydrogenase: thrA (LPTSP3_g00560).
  L-Homoserine <=> L-Aspartate 4-semialdehyde. L-Homoserine + NADP+ <=> L-Aspartate 4-semialdehyde + NADPH + H+ (R01775, EC 1.1.1.3). Catalysed by homoserine dehydrogenase: thrA.

Modules complete in this genome
  Lysine biosynthesis, DAP aminotransferase pathway, aspartate => lysine (M00527)
